# RNA degradation - Truepera radiovictrix
KEGG pathway tra03018
Organism: Truepera radiovictrix (Prokaryotes > Bacteria > Deinococcota > Truepera)
Projected from a reference pathway through KEGG orthologs, so not all of it need apply to this organism.
Class: Genetic Information Processing > Folding, sorting and degradation

## Genes
* Trad_0003: enolase [K01689; EC 4.2.1.11]
* Trad_1622: polyribonucleotide nucleotidyltransferase [K00962; EC 2.7.7.8]
* Trad_0584: DEAD/DEAH box helicase domain protein [K11927; EC 5.6.2.7]
* Trad_0483: ribonuclease R [K12573; EC 3.1.13.1]
* Trad_2113: DEAD/DEAH box helicase domain protein [K05592; EC 5.6.2.7]
* Trad_0273: ATP-dependent DNA helicase RecQ [K03654; EC 5.6.2.4]
* Trad_2004: ATP-dependent DNA helicase, RecQ family [K03654; EC 5.6.2.4]
* Trad_2315: transcription termination factor Rho [K03628]
* Trad_2150: metal dependent phosphohydrolase [K18682; EC 3.1.-.-]
* Trad_1623: RNA-metabolising metallo-beta-lactamase [K12574; EC 3.1.-.-]
* Trad_1963: 6-phosphofructokinase [K00850; EC 2.7.1.11]
* Trad_0011: chaperone protein DnaK [K04043]
* Trad_2928: chaperonin GroEL [K04077; EC 5.6.1.7]
* Trad_0237: Polyphosphate kinase [K00937; EC 2.7.4.1]
* Trad_2463: protein of unknown function DUF344 [K22468; EC 2.7.4.34]
* Trad_2563: polynucleotide adenylyltransferase/metal dependent phosphohydrolase [K00974; EC 2.7.7.72, 3.1.3.-, 3.1.4.-]
